A KEGG organism pathway
Organism: Phodopus roborovskii (desert hamster) (Eukaryotes > Animals > Mammals > Rodents)
Derived from the reference map by orthology, which does not show that the pathway is active here.

[Interactions and regulation (reference wiring, genes placed by orthology)]
- Pex1 is linked to Pex6 (relation type not given).
- Pex6 is linked to Pex26 (relation type not given).
- Pex7 is linked to Pex5l/Pex5/127215547 [PEX5] (relation type not given).
- Pex5l/Pex5/127215547 [PEX5] is linked to Pex14 (relation type not given).
- Pex13 is linked to Pex14 (relation type not given).

[Genes]
- Pex16 (127222225): peroxisomal biogenesis factor 16 isoform X1 [K13335]
- Pex3 (127237777): peroxisomal biogenesis factor 3 [K13336]
- Pex19 (127223602): peroxisomal biogenesis factor 19 isoform X1 [K13337]
- Abcd3 (127223076): ATP-binding cassette sub-family D member 3 isoform X1 [K05677; EC 7.6.2.4]
- Pex1 (127216484): peroxisomal ATPase PEX1 isoform X1 [K13338; EC 3.6.4.-]
- Pex6 (127236655): peroxisome biogenesis factor 6 [K13339; EC 3.6.4.-]
- Pex26 (127236179): peroxisome assembly protein 26 [K13340]
- Pex7 (127215050): peroxisomal biogenesis factor 7 [K13341]
- 127215547: peroxisomal targeting signal 1 receptor isoform X1 [K13342]
- Pex5l (127223337): PEX5-related protein [K13342]
- Pex5 (127212871): LOW QUALITY PROTEIN: peroxisomal biogenesis factor 5 [K13342]
- Pex14 (127213454): peroxisomal membrane protein PEX14 isoform X1 [K13343]
- Pex13 (127233852): peroxisome biogenesis factor 13 [K13344]
- Pex12 (127218963): peroxisome assembly protein 12 [K13345]
- Pex10 (127213401): peroxisome biogenesis factor 10 [K13346; EC 2.3.2.27]
- Pex2 (127231145): peroxisome biogenesis factor 2 [K06664; EC 2.3.2.27, 2.3.2.36]
- Pxmp2 (127215914): peroxisomal membrane protein 2 [K13347]
- Mpv17l2 (127217213): mpv17-like protein 2 [K13348]
- Mpv17 (127220090): protein Mpv17 isoform X1 [K13348]
- Mpv17l (127238218): mpv17-like protein [K13349]
- Pxmp4 (127228164): peroxisomal membrane protein 4 [K13350]
- Pex11a (127238163): peroxisomal membrane protein 11A [K13351]
- Pex11b (127232745): peroxisomal membrane protein 11B isoform X1 [K13352]
- Pex11g (127237168): peroxisomal membrane protein 11C isoform X1 [K13353]
- Slc25a17 (127225825): peroxisomal membrane protein PMP34 isoform X1 [K13354]
- Hacl1 (127217007): 2-hydroxyacyl-CoA lyase 1 isoform X1 [K12261; EC 4.1.2.63]
- Amacr (127220645): alpha-methylacyl-CoA racemase [K01796; EC 5.1.99.4]
- Phyh (127237502): phytanoyl-CoA dioxygenase, peroxisomal [K00477; EC 1.14.11.18]
- Acox1 (127219391): peroxisomal acyl-coenzyme A oxidase 1 isoform X1 [K00232; EC 1.3.3.6]
- Acox3 (127233660): peroxisomal acyl-coenzyme A oxidase 3 [K00232; EC 1.3.3.6]
- Acox2 (127238208): peroxisomal acyl-coenzyme A oxidase 2 [K10214; EC 1.17.99.3]
- Hsd17b4 (127234029): peroxisomal multifunctional enzyme type 2 [K12405; EC 1.1.1.-, 4.2.1.107, 4.2.1.119]
- Scp2 (127225126): sterol carrier protein 2 [K08764; EC 2.3.1.176]
- 127224676: bile acid-CoA:amino acid N-acyltransferase [K00659; EC 2.3.1.65, 3.1.2.27, 3.1.2.2]
- 127224678: acyl-coenzyme A amino acid N-acyltransferase 2 [K00659; EC 2.3.1.65, 3.1.2.27, 3.1.2.2]
- Ehhadh (127226986): peroxisomal bifunctional enzyme [K07514; EC 4.2.1.17, 1.1.1.35, 5.3.3.8]
- 127235072: LOW QUALITY PROTEIN: 3-ketoacyl-CoA thiolase B, peroxisomal-like [K07513; EC 2.3.1.16]
- 127235114: 3-ketoacyl-CoA thiolase B, peroxisomal [K07513; EC 2.3.1.16]
- Decr2 (127219483): peroxisomal 2,4-dienoyl-CoA reductase [(3E)-enoyl-CoA-producing] [K13237; EC 1.3.1.124]
- Ech1 (127238827): delta(3,5)-Delta(2,4)-dienoyl-CoA isomerase, mitochondrial [K12663; EC 5.3.3.21]
- Abcd1 (127217339): ATP-binding cassette sub-family D member 1 isoform X1 [K05675; EC 7.6.2.4]
- Abcd2 (127225975): ATP-binding cassette sub-family D member 2 [K05676; EC 7.6.2.4]
- Abcd4 (127230973): lysosomal cobalamin transporter ABCD4 [K05678; EC 7.6.2.8]
- Slc27a2 (127221509): long-chain fatty acid transport protein 2 [K08746; EC 6.2.1.-, 6.2.1.3]
- Acsl4 (127217133): long-chain-fatty-acid--CoA ligase 4 isoform X1 [K01897; EC 6.2.1.3]
- Acsl6 (127219281): long-chain-fatty-acid--CoA ligase 6 [K01897; EC 6.2.1.3]
- Acsl3 (127226487): fatty acid CoA ligase Acsl3 [K01897; EC 6.2.1.3]
- Acsl1 (127220533): long-chain-fatty-acid--CoA ligase 1 isoform X1 [K01897; EC 6.2.1.3]
- Acsl5 (127233565): long-chain-fatty-acid--CoA ligase 5 isoform X1 [K01897; EC 6.2.1.3]
- Pecr (127226417): peroxisomal trans-2-enoyl-CoA reductase [K07753; EC 1.3.1.38]
- Eci2 (127229344): enoyl-CoA delta isomerase 2 isoform X1 [K13239; EC 5.3.3.8]
- 127229345: enoyl-CoA delta isomerase 2-like [K13239; EC 5.3.3.8]
- Nudt7 (127234558): peroxisomal coenzyme A diphosphatase NUDT7 [K17879; EC 3.6.1.77]
- Nudt12 (127226748): NAD-capped RNA hydrolase NUDT12 isoform X1 [K03426; EC 3.6.1.22]
- Nudt13 (127214124): NAD(P)H pyrophosphatase NUDT13, mitochondrial isoform X1 [K03426; EC 3.6.1.22]
- Nudt19 (127238691): acyl-coenzyme A diphosphatase NUDT19 [K13355; EC 3.6.1.77]
- Acot8 (127223747): acyl-coenzyme A thioesterase 8 [K11992; EC 3.1.2.27]
- Crat (127222722): carnitine O-acetyltransferase isoform X1 [K00624; EC 2.3.1.7]
- Crot (127214205): peroxisomal carnitine O-octanoyltransferase [K05940; EC 2.3.1.137]
- Mlycd (127234414): malonyl-CoA decarboxylase, mitochondrial [K01578; EC 4.1.1.9]
- Gnpat (127234637): dihydroxyacetone phosphate acyltransferase isoform X1 [K00649; EC 2.3.1.42]
- Agps (127222387): alkyldihydroxyacetonephosphate synthase, peroxisomal [K00803; EC 2.5.1.26]
- Far1 (127228217): fatty acyl-CoA reductase 1 isoform X1 [K13356; EC 1.2.1.84]
- Far2 (127213128): fatty acyl-CoA reductase 2 [K13356; EC 1.2.1.84]
- Mvk (127215962): mevalonate kinase [K00869; EC 2.7.1.36]
- Pmvk (127232759): phosphomevalonate kinase [K13273; EC 2.7.4.2]
- Agxt (127226633): alanine--glyoxylate aminotransferase [K00830; EC 2.6.1.44, 2.6.1.45, 2.6.1.51]
- Dao (127216102): D-amino-acid oxidase [K00273; EC 1.4.3.3]
- Ddo (127215160): D-aspartate oxidase [K00272; EC 1.4.3.1]
- Idh2 (127238160): LOW QUALITY PROTEIN: isocitrate dehydrogenase [NADP], mitochondrial [K00031; EC 1.1.1.42]
- Idh1 (127226387): isocitrate dehydrogenase [NADP] cytoplasmic [K00031; EC 1.1.1.42]
- Paox (127228505): peroxisomal N(1)-acetyl-spermine/spermidine oxidase [K00308; EC 1.5.3.13]
- Pipox (127218865): peroxisomal sarcosine oxidase isoform X1 [K00306; EC 1.5.3.1, 1.5.3.7]
- Hmgcll1 (127231990): 3-hydroxymethyl-3-methylglutaryl-CoA lyase, cytoplasmic [K01640; EC 4.1.3.4]
- Hmgcl (127213283): hydroxymethylglutaryl-CoA lyase, mitochondrial [K01640; EC 4.1.3.4]
- Hao2 (127232872): 2-Hydroxyacid oxidase 2 [K11517; EC 1.1.3.15]
- Hao1 (127221394): 2-Hydroxyacid oxidase 1 [K11517; EC 1.1.3.15]
- Cat (127222174): catalase [K03781; EC 1.11.1.6]
- Prdx5 (127228767): peroxiredoxin-5, mitochondrial [K11187; EC 1.11.1.24]
- Sod1 (127227503): superoxide dismutase [Cu-Zn] [K04565; EC 1.15.1.1]
- Sod2 (127237640): superoxide dismutase [Mn], mitochondrial [K04564; EC 1.15.1.1]
- Nos2 (127218827): nitric oxide synthase, inducible [K13241; EC 1.14.13.39]
- Prdx1 (127225228): peroxiredoxin-1 [K13279; EC 1.11.1.24]
- 127214613: peroxiredoxin-1-like [K13279; EC 1.11.1.24]
- Ephx2 (127230245): bifunctional epoxide hydrolase 2 isoform X1 [K08726; EC 3.3.2.10, 3.1.3.76]
- Gstk1 (127214267): glutathione S-transferase kappa 1 [K13299; EC 2.5.1.18]
- Xdh (127220117): xanthine dehydrogenase/oxidase [K00106; EC 1.17.1.4, 1.17.3.2]
- 127230387: dehydrogenase/reductase SDR family member 4 [K11147; EC 1.1.-.-]

Name of this pathway: Peroxisome - Phodopus roborovskii (desert hamster)
KEGG pathway prob04146
Class: Cellular Processes > Transport and catabolism

Peroxisomes are essential organelles that play a key role in redox signalling and lipid homeostasis. They contribute to many crucial metabolic processes such as fatty acid oxidation, biosynthesis of ether lipids and free radical detoxification. The biogenesis of peroxisomes starts with the early peroxins PEX3, PEX16 and PEX19 and proceeds via several steps. The import of membrane proteins into peroxisomes needs PEX19 for recognition, targeting and insertion via docking at PEX3. Matrix proteins in the cytosol are recognized by peroxisomal targeting signals (PTS) and transported to the docking complex at the peroxisomal membrane. Peroxisomes' deficiencies lead to severe and often fatal inherited peroxisomal disorders (PD). PDs are usually classified in two groups. The first group is disorders of peroxisome biogenesis which include Zellweger syndrome, and the second group is single peroxisomal enzyme deficiencies.

[Related pathways]
- Fatty acid degradation; Primary bile acid biosynthesis; Purine metabolism; Glycerophospholipid metabolism; Ether lipid metabolism; Retinol metabolism; Terpenoid backbone biosynthesis; PPAR signaling pathway
